Tyrosine metabolism in Prevotella dentalis DSM 3688
Subsystem of AGORA2 Prevotella dentalis DSM 3688, a genome-scale metabolic model of Prevotella dentalis DSM 3688, version 2.01. It holds 3 reactions and 6 genes.
Reactions are grouped by the subsystem they have in other AGORA2 strains.

1. prephenate dehydrogenase (PPND), EC 1.3.1.12
   Nicotinamide adenine dinucleotide + Prephenate -> 3-(4-hydroxyphenyl)pyruvate + Carbon dioxide + Nicotinamide adenine dinucleotide - reduced  (cytoplasm)
   Genes: HMPREF9136_RS03145

2. Tyrosine Transaminase (TYRTA), EC 2.6.1.1, 2.6.1.5, 2.6.1.57, 2.6.1.9
   2-Oxoglutarate + L-tyrosine <-> 3-(4-hydroxyphenyl)pyruvate + L-glutamate  (cytoplasm)
   Genes: HMPREF9136_RS02220 or HMPREF9136_RS01070 or HMPREF9136_RS03260 or HMPREF9136_RS03155 or HMPREF9136_RS03155 or (HMPREF9136_RS00385 and unknown gene)

3. PrephenateNADP+ oxidoreductase(decarboxylating) (PPND2), EC 1.3.1.13
   Nicotinamide adenine dinucleotide phosphate + Prephenate -> 3-(4-hydroxyphenyl)pyruvate + Carbon dioxide + Nicotinamide adenine dinucleotide phosphate - reduced  (cytoplasm)
   Genes: HMPREF9136_RS03145

Genes: HMPREF9136_RS03145, HMPREF9136_RS02220, HMPREF9136_RS01070, HMPREF9136_RS03260, HMPREF9136_RS03155, HMPREF9136_RS00385